Tetrahydrofolylpolyglutamate biosynthesis in Syrrhaptes paradoxus

Class: Cofactor biosynthesis. Proteins placed by automatic annotation (unreviewed entries).

Member: tetrahydrofolate synthase (EC 6.3.2.17). Genes: Fpgs (SYRPAR_R00848, A0A7L3AYL8)
  (6S)-5,6,7,8-tetrahydrofolyl-(gamma-L-Glu)(n) + L-glutamate + ATP = (6S)-5,6,7,8-tetrahydrofolyl-(gamma-L-Glu)(n+1) + ADP + phosphate + H(+) [RHEA:10580]
